# Protein homeostasis > protein quality control > ribosome-associated chaperone activities > NAC chaperone heterodimer > subunit alpha

Organism: Solanum lycopersicum
Source: MapMan bin assignment (PLAZA 5.0)

Genes assigned to this bin (3):
- LOC101252667 (nascent polypeptide-associated complex subunit alpha-like protein 2)
- LOC101260092 (nascent polypeptide-associated complex subunit alpha-like protein 1)
- LOC101251235 (nascent polypeptide-associated complex subunit alpha-like protein 1)

Identifier: 19.1.2.1.1
Parent bin: Protein homeostasis > protein quality control > ribosome-associated chaperone activities > NAC chaperone heterodimer
